Vancomycin resistance - Chlamydia psittaci 6BC
KEGG pathway chb01502
Organism: Chlamydia psittaci 6BC (Prokaryotes > Bacteria > Chlamydiota > Chlamydia)
The steps and any description are KEGG's general ones. This genome's genes are matched to them by orthology.
Class: Human Diseases > Drug resistance: antimicrobial

Vancomycin (VCM) is a glycopeptide antibiotic agent that inhibits the synthesis of peptidolgycan in the production of bacterial cell walls. It is active in most Gram-positive bacteria and acts by binding to the D-Ala-D-Ala C-terminus of pentapeptide, thus blocking the addition of subunits to the peptidoglycan backbone. The resistance to VCM was first described among enterococci in the late 1980s in Europe. Subsequently, vancomycin-resistant enteococci (VRE) have been observed in many countries. The genes encoding resistance are carried on plasmids that can tranfer themselves from cell to cell and on tranponsons that can jump from plamids to the chromosome. Up to now, at least six resistance operon types are characterized, namely VanA, VanB, VanC, VanD, VanE and VanG. The VanA and VanB operons are detected on plasmids or in the chromosome, whereas the rest are found in the chromosome. In addition, Streptomyces, which is non-pathogenic, non-glycopeptide-producing actinomycete, also shows high-level resistance to VCM. In Streptomyces, novel genes (vanK and vanJ) are characterized with no counterparts found in the resistance clusters of pathogenic bacteria. The expression of vancomycin resistance pathway is induced by the VanS-VanR two component system, and D-Ala-D-Lac or D-Ala-D-Ser dipsipeptides are formed in place of D-Ala-D-Ala dipeptide. Thus, VCM cannot bind to pentadepsipeptide[D-Lac] or pentadepsipeptide[D-Ser]. The D-Ala-D-Lac variation shows high levels of resistance to VCM, especially in VanA type, wheras the D-Ala-D-Ser variation shows low levels of resistance. The modified pepidoglycan can interact with cross-linking enzymes (PBPs), thus cell wall is successfully formed.

## Genes
- G5O_0901: UDP-N-acetylmuramate--alanine ligase, putative [K01921; EC 6.3.2.4]
- G5O_0907: UDP-N-acetylmuramoylalanyl-D-glutamyl-2,6-diaminopimelate--D-alanyl-D-alanyl ligase, putative [K01929; EC 6.3.2.10]
- mraY (G5O_0906): phospho-N-acetylmuramoyl-pentapeptide-transferase [K01000; EC 2.7.8.13]
- murG (G5O_0902): undecaprenyldiphospho-muramoylpentapeptide beta-N-acetylglucosaminyltransferase [K02563; EC 2.4.1.227]
